Cofactor and Prosthetic Group Biosynthesis in Kribbella flavida DSM 17836
Subsystem of EMBL GEMs Kribbella flavida DSM 17836, a genome-scale metabolic model of Kribbella flavida DSM 17836. It holds 128 reactions and 141 genes.
The model file names no subsystems; reactions are grouped by the subsystem or pathway that their identifiers have in BiGG, VMH, KEGG or MetaCyc, so a group may be only a fragment of its pathway.

1. 4-aminobenzoate synthase (ADCL), EC 4.1.3.38
   4-amino-4-deoxychorismate => 4-Aminobenzoate + H+ + Pyruvate  (cytosol)
   Genes: WP_012921958.1 or WP_012923426.1

2. Dihydropteroate synthase (DHPS2), EC 2.5.1.15
   4-Aminobenzoate + 6-hydroxymethyl-dihydropterin pyrophosphate => Dihydropteroate + Diphosphate  (cytosol)
   Genes: WP_041289577.1 or WP_049797628.1

3. Dihydrofolate synthase (DHFS), EC 6.3.2.17
   ATP + Dihydropteroate + L-Glutamate => ADP + 7,8-Dihydrofolate + H+ + Phosphate  (cytosol)
   Genes: WP_012919923.1

4. Dihydrofolate reductase (DHFR), EC 1.5.1.3
   7,8-Dihydrofolate + H+ + Nicotinamide adenine dinucleotide phosphate - reduced <=> Nicotinamide adenine dinucleotide phosphate + 5,6,7,8-Tetrahydrofolate  (cytosol)
   Genes: WP_012923525.1

5. 1-deoxy-D-xylulose 5-phosphate synthase (DXPS), EC 2.2.1.7
   Glyceraldehyde 3-phosphate + H+ + Pyruvate => CO2 + 1-deoxy-D-xylulose 5-phosphate  (cytosol)
   Genes: WP_012921353.1

6. 1-deoxy-D-xylulose reductoisomerase (DXPRIi), EC 1.1.1.267
   1-deoxy-D-xylulose 5-phosphate + H+ + Nicotinamide adenine dinucleotide phosphate - reduced => 2-C-methyl-D-erythritol 4-phosphate + Nicotinamide adenine dinucleotide phosphate  (cytosol)
   Genes: WP_012920634.1

7. 2-C-methyl-D-erythritol 4-phosphate cytidylyltransferase (MEPCT), EC 2.7.7.60
   2-C-methyl-D-erythritol 4-phosphate + CTP + H+ => 4-(cytidine 5'-diphospho)-2-C-methyl-D-erythritol + Diphosphate  (cytosol)
   Genes: WP_012918680.1

8. 4-(cytidine 5'-diphospho)-2-C-methyl-D-erythritol kinase (CDPMEK), EC 2.7.1.148
   4-(cytidine 5'-diphospho)-2-C-methyl-D-erythritol + ATP => 2-phospho-4-(cytidine 5'-diphospho)-2-C-methyl-D-erythritol + ADP + H+  (cytosol)
   Genes: WP_012923285.1

9. 2-C-methyl-D-erythritol 2,4-cyclodiphosphate synthase (MECDPS), EC 4.6.1.12
   2-phospho-4-(cytidine 5'-diphospho)-2-C-methyl-D-erythritol => 2-C-methyl-D-erythritol 2,4-cyclodiphosphate + CMP  (cytosol)
   Genes: WP_012918681.1

10. 2C-methyl-D-erythritol 2,4 cyclodiphosphate dehydratase (MECDPDH2)
   2-C-methyl-D-erythritol 2,4-cyclodiphosphate + Nicotinamide adenine dinucleotide - reduced => 1-hydroxy-2-methyl-2-(E)-butenyl 4-diphosphate + H2O + Nicotinamide adenine dinucleotide  (cytosol)
   Genes: WP_012920636.1

11. 1-hydroxy-2-methyl-2-(E)-butenyl 4-diphosphate reductase (dmpp) (DMPPS), EC 1.17.1.2
   H+ + 1-hydroxy-2-methyl-2-(E)-butenyl 4-diphosphate + Nicotinamide adenine dinucleotide - reduced => Dimethylallyl diphosphate + H2O + Nicotinamide adenine dinucleotide  (cytosol)
   Genes: WP_012920725.1 or WP_012921834.1

12. Dimethylallyltranstransferase (DMATT), EC 2.5.1.1
   Dimethylallyl diphosphate + Isopentenyl diphosphate => Geranyl diphosphate + Diphosphate  (cytosol)
   Genes: WP_012920478.1 or WP_012921835.1 or WP_012923840.1

13. Geranyltranstransferase (GRTT), EC 2.5.1.10
   Geranyl diphosphate + Isopentenyl diphosphate => Farnesyl diphosphate + Diphosphate  (cytosol)
   Genes: WP_012920478.1 or WP_012923164.1 or WP_012923840.1

14. Heme O synthase (HEMEOS), EC 2.5.1.-
   Farnesyl diphosphate + H2O + Protoheme => Heme O + Diphosphate  (cytosol)
   Genes: WP_012920890.1

15. Octaprenyl pyrophosphate synthase (OCTDPS), EC 2.5.1.90
   Farnesyl diphosphate + 5 Isopentenyl diphosphate => All-trans-Octaprenyl diphosphate + 5 Diphosphate  (cytosol)
   Genes: WP_012923840.1

16. 1,4-dihydroxy-2-naphthoate octaprenyltransferase (DHNAOT)
   1,4-Dihydroxy-2-naphthoate + All-trans-Octaprenyl diphosphate => 2-Demethylmenaquinone 8 + CO2 + H+ + Diphosphate  (cytosol)
   Genes: WP_012923868.1

17. S-adenosylmethione:2-demethylmenaquinone methyltransferase (AMMQT8_2)
   2-Demethylmenaquinone 8 + S-Adenosyl-L-methionine => S-Adenosyl-L-homocysteine + H+ + Menaquinone 8  (cytosol)
   Genes: WP_012917939.1 or WP_012919227.1 or WP_012919792.1

18. Isopentenyl-diphosphate D-isomerase (IPDDI), EC 5.3.3.2
   Isopentenyl diphosphate <=> Dimethylallyl diphosphate  (cytosol)
   Genes: WP_012919537.1 or WP_012920840.1

19. 1-hydroxy-2-methyl-2-(E)-butenyl 4-diphosphate reductase (ipdp) (IPDPS), EC 1.17.1.2
   H+ + 1-hydroxy-2-methyl-2-(E)-butenyl 4-diphosphate + Nicotinamide adenine dinucleotide - reduced => H2O + Isopentenyl diphosphate + Nicotinamide adenine dinucleotide  (cytosol)
   Genes: WP_012920725.1 or WP_012921834.1 or WP_049797442.1

20. Pyridoxine 5'-phosphate synthase (PDX5PS)
   1-deoxy-D-xylulose 5-phosphate + Nicotinamide adenine dinucleotide + O-Phospho-4-hydroxy-L-threonine => CO2 + H+ + 2 H2O + Nicotinamide adenine dinucleotide - reduced + Pyridoxine 5'-phosphate + Phosphate  (cytosol)

21. Pyridoxine 5'-phosphate oxidase (PDX5POi), EC 1.4.3.5
   O2 + Pyridoxine 5'-phosphate => Hydrogen peroxide + Pyridoxal 5'-phosphate  (cytosol)
   Genes: WP_012923604.1 or WP_083792928.1

22. D-alanine transaminase (ALATA_D2)
   D-Alanine + Pyridoxal 5'-phosphate => Pyridoxamine 5'-phosphate + Pyruvate  (cytosol)
   Genes: WP_012920947.1 or WP_012922370.1 or (WP_012920453.1 and WP_012920947.1)

23. Hypothetical enyme (HYPOE), EC 3.1.3.74
   H2O + Pyridoxamine 5'-phosphate => Phosphate + Pyridoxamine  (cytosol)
   Genes: WP_049797627.1

24. Pyridoxamine kinase (PYDAMK), EC 2.7.1.35
   ATP + Pyridoxamine => ADP + H+ + Pyridoxamine 5'-phosphate  (cytosol)
   Genes: WP_012922307.1

25. Pyridoxamine 5'-phosphate oxidase (PYAM5PO), EC 1.4.3.5
   H2O + O2 + Pyridoxamine 5'-phosphate => Hydrogen peroxide + Ammonium + Pyridoxal 5'-phosphate  (cytosol)
   Genes: WP_012923604.1 or WP_083792928.1

26. Alanine transaminase (ALATA_L2)
   L-Alanine + Pyridoxal 5'-phosphate => Pyridoxamine 5'-phosphate + Pyruvate  (cytosol)
   Genes: WP_012920947.1 or WP_012922370.1 or (WP_012920453.1 and WP_012920947.1)

27. Pyridoxal 5-phosphate phosphatase (PYDXPP), EC 3.1.3.74
   H2O + Pyridoxal 5'-phosphate => Phosphate + Pyridoxal  (cytosol)
   Genes: WP_012917888.1 or WP_012917890.1 or WP_012921464.1 or WP_012922307.1 or WP_049797627.1

28. Pyridoxal kinase (PYDXK), EC 2.7.1.35
   ATP + Pyridoxal => ADP + H+ + Pyridoxal 5'-phosphate  (cytosol)
   Genes: WP_012922307.1

29. Pyridoxine 5-phosphate phosphatase (PDXPP), EC 3.1.3.74
   H2O + Pyridoxine 5'-phosphate => Phosphate + Pyridoxine  (cytosol)
   Genes: WP_012917888.1 or WP_012922307.1 or WP_049797627.1

30. Pyridoxine kinase (PYDXNK), EC 2.7.1.35
   ATP + Pyridoxine => ADP + H+ + Pyridoxine 5'-phosphate  (cytosol)
   Genes: WP_012922307.1

31. Thiazole phosphate synthesis (THZPSN)
   ATP + L-Cysteine + 1-deoxy-D-xylulose 5-phosphate + L-Tyrosine => 4-Methyl-5-(2-phosphoethyl)-thiazole + L-Alanine + AMP + CO2 + H+ + H2O + Diphosphate + 4-Hydroxy-benzyl alcohol  (cytosol)
   Genes: WP_012920468.1 or WP_012920470.1

32. Thiamine-phosphate diphosphorylase (TMPPP), EC 2.5.1.3
   2-Methyl-4-amino-5-hydroxymethylpyrimidine diphosphate + 4-Methyl-5-(2-phosphoethyl)-thiazole + H+ => Diphosphate + Thiamin monophosphate  (cytosol)
   Genes: WP_012922396.1 or WP_083792855.1

33. Thiamine-phosphate kinase (TMPK), EC 2.7.4.16
   ATP + Thiamin monophosphate => ADP + Thiamine diphosphate  (cytosol)
   Genes: WP_012922397.1

34. 2-oxoglutarate decarboxylase (OXGDC2), EC 4.1.1.71
   2-Oxoglutarate + H+ + Thiamine diphosphate => CO2 + Succinate semialdehyde-thiamin diphosphate anion  (cytosol)
   Genes: WP_012923865.1

35. 2-succinyl-6-hydroxy-2,4-cyclohexadiene 1-carboxylate synthase (SHCHCS2)
   Isochorismate + Succinate semialdehyde-thiamin diphosphate anion => 2-Succinyl-6-hydroxy-2,4-cyclohexadiene-1-carboxylate + Pyruvate + Thiamine diphosphate  (cytosol)
   Genes: WP_012923865.1

36. O-succinylbenzoate-CoA synthase (SUCBZS), EC 4.2.1.113
   2-Succinyl-6-hydroxy-2,4-cyclohexadiene-1-carboxylate => H2O + O-Succinylbenzoate  (cytosol)
   Genes: WP_012922489.1 or WP_012923866.1

37. O-succinylbenzoate-CoA ligase (SUCBZL), EC 6.2.1.26
   ATP + Coenzyme A + O-Succinylbenzoate => AMP + Diphosphate + O-Succinylbenzoyl-CoA  (cytosol)
   Genes: WP_012921256.1 or WP_012923867.1

38. Naphthoate synthase (NPHS), EC 4.1.3.36
   O-Succinylbenzoyl-CoA => Coenzyme A + 1,4-Dihydroxy-2-naphthoate  (cytosol)
   Genes: WP_012918005.1

39. Acidphosphatase (THMDP), EC 3.1.3.2
   2 H2O + Thiamine diphosphate => H+ + 2 Phosphate + Thiamin  (cytosol)
   Genes: WP_012922023.1

40. S-adenosylmethione:2-demthylmenaquinole methyltransferase (menaquinone 8) (AMMQLT8), EC 2.1.1.163
   2-Demethylmenaquinol 8 + S-Adenosyl-L-methionine => S-Adenosyl-L-homocysteine + H+ + Menaquinol 8  (cytosol)
   Genes: WP_012918026.1 or WP_012919227.1 or WP_012919792.1 or WP_012921468.1

41. Aspartate 1-decarboxylase (ASP1DC), EC 4.1.1.15
   L-Aspartate + H+ => Beta-Alanine + CO2  (cytosol)
   Genes: WP_012918872.1 or WP_012921624.1

42. Pantothenate synthase (PANTS), EC 6.3.2.1
   Beta-Alanine + ATP + (R)-Pantoate => AMP + H+ + (R)-Pantothenate + Diphosphate  (cytosol)
   Genes: WP_012920853.1 or WP_012923996.1

43. Pantothenate kinase (PNTK), EC 2.7.1.33
   ATP + (R)-Pantothenate => D-4'-Phosphopantothenate + ADP + H+  (cytosol)
   Genes: WP_012923606.1 or WP_012923993.1

44. Phosphopantothenate-cysteine ligase (PPNCL2), EC 6.3.2.5
   D-4'-Phosphopantothenate + CTP + L-Cysteine => N-((R)-4-Phosphopantothenoyl)-L-cysteine + CMP + H+ + Diphosphate  (cytosol)
   Genes: WP_012921920.1

45. Phosphopantothenoylcysteine decarboxylase (PPCDC), EC 4.1.1.36
   N-((R)-4-Phosphopantothenoyl)-L-cysteine + H+ => CO2 + Pantetheine 4'-phosphate  (cytosol)
   Genes: WP_012921920.1

46. Pantetheine-phosphate adenylyltransferase (PTPATi), EC 2.7.7.3
   ATP + H+ + Pantetheine 4'-phosphate => Dephospho-CoA + Diphosphate  (cytosol)
   Genes: WP_012922377.1

47. Dephospho-CoA kinase (DPCOAK), EC 2.7.1.24
   ATP + Dephospho-CoA => ADP + Coenzyme A + H+  (cytosol)
   Genes: WP_012920727.1

48. L-aspartate oxidase (ASPO5), EC 1.5.99
   L-Aspartate + Fumarate => H+ + Iminoaspartate + Succinate  (cytosol)
   Genes: WP_012923995.1

49. Quinolinate synthase (QULNS), EC 2.5.1.72
   Dihydroxyacetone phosphate + Iminoaspartate => 2 H2O + Phosphate + Quinolinate  (cytosol)
   Genes: WP_012920384.1

50. Nicotinate-nucleotide diphosphorylase (carboxylating) (NNDPR), EC 2.4.2.19
   2 H+ + 5-Phospho-alpha-D-ribose 1-diphosphate + Quinolinate => CO2 + Nicotinate D-ribonucleotide + Diphosphate  (cytosol)
   Genes: WP_012923994.1

51. Biotin synthase (ala-L producing) (BTS2)
   L-Cysteine + Dethiobiotin => L-Alanine + Biotin + 2 H+  (cytosol)
   Genes: WP_012923574.1

52. Biotin synthase (BTS3r), EC 2.8.1.6
   Dethiobiotin + 2 Sulfur <=> Biotin + Hydrogen sulfide  (cytosol)
   Genes: WP_012923574.1

53. Cobinamide adenyltransferase (CBIAT), EC 2.5.1.17
   ATP + Cobinamide + H+ <=> Adenosyl cobinamide + Inorganic triphosphate  (cytosol)
   Genes: WP_012920745.1

54. Cob(I)alamin adenosyltransferase (CBLAT), EC 2.5.1.17
   ATP + Cob(I)alamin + H+ <=> Adenosylcobalamin + Inorganic triphosphate  (cytosol)
   Genes: WP_012920745.1

55. Cobinamide adenyltransferase (CBIAT_DELETE)
   ATP + Cobinamide + H2O => Adenosyl cobinamide + Phosphate + Diphosphate  (cytosol)

56. Cob(I)alamin adenosyltransferase (CBLAT_DELETE), EC 2.5.1.17
   ATP + Cob(I)alamin + H2O => Adenosylcobalamin + Phosphate + Diphosphate  (cytosol)

57. Cyclic pyranopterin monophosphate synthase (CPMPS), EC 4.1.99.18
   GTP + H2O => Cyclic pyranopterin monophosphate + Diphosphate  (cytosol)
   Genes: WP_012923324.1 and WP_083792870.1

58. Molybdopterin synthase (MPTS)
   Cyclic pyranopterin monophosphate + Cu2+ + 2 MoaD Protein with thiocarboxylate => 5 H+ + 2 MoaD Protein with carboxylate + Molybdopterin  (cytosol)

59. Molybdopterin synthase sulfurylase (MPTSS)
   ATP + H+ + MoaD Protein with carboxylate => MoaD Protein with bound AMP + Diphosphate  (cytosol)

60. MoaD sulfuration (nadh, assumed) (MOADSUx)
   IscS with bound sulfur + MoaD Protein with bound AMP + Nicotinamide adenine dinucleotide - reduced => AMP + IscS sulfur acceptor protein + MoaD Protein with thiocarboxylate + Nicotinamide adenine dinucleotide  (cytosol)

61. ISC Cysteine desulfuration (ICYSDS)
   L-Cysteine + IscS sulfur acceptor protein => L-Alanine + IscS with bound sulfur  (cytosol)
   Genes: WP_012922479.1

62. Molybdopterin adenylyltransferase (MPTAT), EC 2.7.7.75
   ATP + H+ + Molybdopterin => Adenylated molybdopterin + Diphosphate  (cytosol)
   Genes: WP_012923323.1

63. Bis-molybdenum cofactor synthase (BMOCOS)
   Molybdenum cofactor + Adenylated molybdopterin => AMP + Bis-molybdenum cofactor + Cu2+  (cytosol)
   Genes: WP_012923325.1

64. Bis-molybdopterin guanine dinucleotide synthase (single GDP) (BMOGDS1)
   Bis-molybdenum cofactor + GTP + H+ => Bis-molybdopterin mono-guanine dinucleotide + Diphosphate  (cytosol)
   Genes: WP_012917900.1 or WP_012919753.1

65. Bis-molybdopterin guanine dinucleotide synthase (BMOGDS2)
   Bis-molybdopterin mono-guanine dinucleotide + GTP + H+ => Bis-molybdopterin guanine dinucleotide + Diphosphate  (cytosol)
   Genes: WP_012917900.1 or WP_012919753.1

66. Molybdenum cofactor synthase (MOCOS)
   2 H+ + Molybdate + Adenylated molybdopterin => AMP + Cu2+ + H2O + Molybdenum cofactor  (cytosol)
   Genes: WP_012923325.1

67. 3,4-Dihydroxy-2-butanone-4-phosphate synthase (DB4PS), EC 4.1.99.12
   D-Ribulose 5-phosphate => 3,4-dihydroxy-2-butanone 4-phosphate + Formate + H+  (cytosol)
   Genes: WP_012917995.1

68. Riboflavin synthase (RBFSa), EC 2.5.1.78
   4-(1-D-Ribitylamino)-5-aminouracil + 3,4-dihydroxy-2-butanone 4-phosphate => 6,7-Dimethyl-8-(1-D-ribityl)lumazine + 2 H2O + Phosphate  (cytosol)
   Genes: WP_012922703.1 and WP_012922706.1

69. Riboflavin synthase (RBFSb), EC 2.5.1.9
   2 6,7-Dimethyl-8-(1-D-ribityl)lumazine => 4-(1-D-Ribitylamino)-5-aminouracil + Riboflavin  (cytosol)
   Genes: WP_012922703.1 and WP_012922706.1

70. Riboflavin kinase (RBFK), EC 2.7.1.26
   ATP + Riboflavin => ADP + FMN + H+  (cytosol)
   Genes: WP_012920572.1 or WP_012921405.1

71. FMN adenylyltransferase (FMNAT), EC 2.7.7.2
   ATP + FMN + H+ => Flavin adenine dinucleotide oxidized + Diphosphate  (cytosol)
   Genes: WP_012920572.1

72. FMN reductase (FMNRx), EC 1.5.1.42
   FMN + H+ + Nicotinamide adenine dinucleotide - reduced => Reduced FMN + Nicotinamide adenine dinucleotide  (cytosol)
   Genes: WP_012917979.1 or WP_012922815.1 or WP_012923306.1 or WP_012924181.1

73. FMN reductase (FMNRx2), EC 1.5.1.39
   FMN + H+ + Nicotinamide adenine dinucleotide phosphate - reduced => Reduced FMN + Nicotinamide adenine dinucleotide phosphate  (cytosol)
   Genes: WP_012917979.1 or WP_012922815.1 or WP_012923306.1

74. Erythrose 4-phosphate dehydrogenase (E4PD), EC 1.2.1.72
   D-Erythrose 4-phosphate + H2O + Nicotinamide adenine dinucleotide <=> 4-Phospho-D-erythronate + 2 H+ + Nicotinamide adenine dinucleotide - reduced  (cytosol)

75. Erythronate 4-phosphate (4per) dehydrogenase (PERD), EC 1.1.1.290
   4-Phospho-D-erythronate + Nicotinamide adenine dinucleotide <=> H+ + Nicotinamide adenine dinucleotide - reduced + 2-Oxo-3-hydroxy-4-phosphobutanoate  (cytosol)

76. O-Phospho-4-hydroxy-L-threonine:2-oxoglutarate aminotransferase (OHPBAT), EC 2.6.1.52
   L-Glutamate + 2-Oxo-3-hydroxy-4-phosphobutanoate <=> 2-Oxoglutarate + O-Phospho-4-hydroxy-L-threonine  (cytosol)
   Genes: WP_012923454.1

77. 4-Hydroxy-L-threonine synthase (4HTHRS), EC 4.2.3.1
   H2O + O-Phospho-4-hydroxy-L-threonine => 4-Hydroxy-L-threonine + Phosphate  (cytosol)
   Genes: WP_012922635.1

78. 4-Hydroxy-L-threonine kinase (4HTHRK), EC 2.7.1
   4-Hydroxy-L-threonine + ATP => ADP + H+ + O-Phospho-4-hydroxy-L-threonine  (cytosol)

79. GDP diphosphokinase (GDPDPK), EC 2.7.6.5
   ATP + GDP => AMP + H+ + Guanosine 3',5'-bis(diphosphate)  (cytosol)

80. Guanosine-3',5'-bis(diphosphate) 3'-diphosphatase (PPGPPDP), EC 3.1.7.2
   H2O + Guanosine 3',5'-bis(diphosphate) => GDP + Diphosphate  (cytosol)
   Genes: WP_012923258.1

81. Gamma-glutamylcysteine synthetase (GLUCYS), EC 6.3.2.2
   ATP + L-Cysteine + L-Glutamate => ADP + Gamma-L-Glutamyl-L-cysteine + H+ + Phosphate  (cytosol)
   Genes: WP_012922732.1 or WP_012923011.1

82. Glutathione synthetase (GTHS), EC 6.3.2.3
   ATP + Gamma-L-Glutamyl-L-cysteine + Glycine => ADP + Reduced glutathione + H+ + Phosphate  (cytosol)

83. Glutathione oxidoreductase (GTHOr), EC 1.8.1.7
   Oxidized glutathione + H+ + Nicotinamide adenine dinucleotide phosphate - reduced <=> 2 Reduced glutathione + Nicotinamide adenine dinucleotide phosphate  (cytosol)
   Genes: WP_012923469.1

84. Glutathione hydralase (periplasmic) (GTHRDHpp), EC 3.4.19, 3.4.19.13
   Reduced glutathione + H2O => Cys-Gly + L-Glutamate  (periplasm)
   Genes: WP_012922289.1 or WP_012923011.1

85. GTP cyclohydrolase I (GTPCI), EC 3.5.4.16
   GTP + H2O => 2-Amino-4-hydroxy-6-(erythro-1,2,3-trihydroxypropyl)dihydropteridine triphosphate + Formate + H+  (cytosol)
   Genes: WP_012918494.1 or WP_012924016.1 or WP_085956250.1

86. Dihydroneopterin triphosphate pyrophosphatase (DNTPPA), EC 3.6.1.67
   2-Amino-4-hydroxy-6-(erythro-1,2,3-trihydroxypropyl)dihydropteridine triphosphate + H2O => Dihydroneopterin monophosphate + H+ + Diphosphate  (cytosol)
   Genes: WP_012917966.1 or WP_012918720.1 or WP_012920235.1 or WP_012920710.1 or WP_012920846.1 or WP_012923096.1 or WP_083792877.1

87. Dihydroneopterin monophosphate dephosphorylase (DNMPPA), EC 3.6.1.-
   Dihydroneopterin monophosphate + H2O => Dihydroneopterin + Phosphate  (cytosol)
   Genes: WP_012918720.1 or WP_083792853.1 or WP_083792877.1 or WP_085956258.1

88. Dihydroneopterin aldolase reversible (DHNPA2r), EC 4.1.2.25
   Dihydroneopterin <=> 6-hydroxymethyl dihydropterin + Glycolaldehyde  (cytosol)
   Genes: WP_012924012.1

89. 6-hydroxymethyl-dihydropterin pyrophosphokinase (HPPK2), EC 2.7.6.3
   6-hydroxymethyl dihydropterin + ATP => 6-hydroxymethyl-dihydropterin pyrophosphate + AMP + H+  (cytosol)
   Genes: WP_012924011.1

90. GTP cyclohydrolase II (25drapp) (GTPCII2), EC 3.5.4.25
   GTP + 3 H2O => 2,5-Diamino-6-(ribosylamino)-4-(3H)-pyrimidinone 5'-phosphate + Formate + 2 H+ + Diphosphate  (cytosol)

91. Diaminohydroxyphosphoribosylaminopryrimidine deaminase (25drapp) (DHPPDA2), EC 3.5.4.26
   2,5-Diamino-6-(ribosylamino)-4-(3H)-pyrimidinone 5'-phosphate + H+ + H2O => 5-Amino-6-(5'-phosphoribosylamino)uracil + Ammonium  (cytosol)
   Genes: WP_012920132.1 or WP_012922707.1

92. 5-amino-6-(5-phosphoribosylamino)uracil reductase (APRAUR), EC 1.1.1.193
   5-Amino-6-(5'-phosphoribosylamino)uracil + H+ + Nicotinamide adenine dinucleotide phosphate - reduced => 5-Amino-6-(5'-phosphoribitylamino)uracil + Nicotinamide adenine dinucleotide phosphate  (cytosol)
   Genes: WP_012920132.1 or WP_012922707.1 or WP_012922740.1

93. Pyrimidine phosphatase (PMDPHT), EC 3.1.3.-
   5-Amino-6-(5'-phosphoribitylamino)uracil + H2O => 4-(1-D-Ribitylamino)-5-aminouracil + Phosphate  (cytosol)

94. GTP diphosphokinase (GTPDPK), EC 2.7.6.5
   ATP + GTP => AMP + Guanosine 3'-diphosphate 5'-triphosphate + H+  (cytosol)
   Genes: WP_012917855.1 or WP_012921985.1

95. Guanosine 3'-diphosphate 5'-triphosphate 3'-diphosphatase (GDPTPDP), EC 3.1.7.2
   Guanosine 3'-diphosphate 5'-triphosphate + H2O => GTP + Diphosphate  (cytosol)
   Genes: WP_012923258.1

96. Hydroxyethylthiazole kinase (HETZK), EC 2.7.1.50
   4-Methyl-5-(2-hydroxyethyl)-thiazole + ATP => 4-Methyl-5-(2-phosphoethyl)-thiazole + ADP + H+  (cytosol)

97. Hydroxymethylpyrimidine kinase (ATP) (HMPK1), EC 2.7.1.49
   4-Amino-5-hydroxymethyl-2-methylpyrimidine + ATP => 4-Amino-2-methyl-5-phosphomethylpyrimidine + ADP + H+  (cytosol)
   Genes: WP_012922307.1 or WP_012922396.1

98. Phosphomethylpyrimidine kinase (PMPK), EC 2.7.4.7
   4-Amino-2-methyl-5-phosphomethylpyrimidine + ATP => 2-Methyl-4-amino-5-hydroxymethylpyrimidine diphosphate + ADP  (cytosol)
   Genes: WP_012922396.1

99. 2-Methyl-4-amino-5-hydroxymethylpyrimidine diphosphatase (2MAHMP)
   2-Methyl-4-amino-5-hydroxymethylpyrimidine diphosphate + H2O => 4-Amino-2-methyl-5-phosphomethylpyrimidine + H+ + Phosphate  (cytosol)
   Genes: WP_012921464.1

100. Isochorismate synthase (ICHORS), EC 5.4.4.2
   Chorismate <=> Isochorismate  (cytosol)
   Genes: WP_012923857.1

101. Isochorismatase (ICHORT), EC 3.3.2.1
   H2O + Isochorismate => 2,3-Dihydro-2,3-dihydroxybenzoate + Pyruvate  (cytosol)

102. 2,3-dihydro-2,3-dihydroxybenzoate dehydrogenase (DHBD), EC 1.3.1.28
   2,3-Dihydro-2,3-dihydroxybenzoate + Nicotinamide adenine dinucleotide <=> 2,3-Dihydroxybenzoate + H+ + Nicotinamide adenine dinucleotide - reduced  (cytosol)
   Genes: WP_012918782.1 or WP_012919134.1 or WP_083792947.1

103. 2,3-dihydroxybenzoate adenylate synthase (DHBS), EC 2.7.7.58
   2,3-Dihydroxybenzoate + ATP + H+ => (2,3-Dihydroxybenzoyl)adenylate + Diphosphate  (cytosol)
   Genes: WP_012918197.1 or WP_012921256.1 or WP_012923612.1

104. Enterochelin synthase (ENTCS)
   3 (2,3-Dihydroxybenzoyl)adenylate + 3 L-seryl-AMP => 6 AMP + Enterochelin + 9 H+  (cytosol)
   Genes: WP_012922950.1

105. 2,3-dihydroxybenzoate adenylate synthase (DHBSr), EC 2.7.7.58
   2,3-Dihydroxybenzoate + ATP => (2,3-Dihydroxybenzoyl)adenylate + Diphosphate  (cytosol)
   Genes: WP_012918197.1

106. 3-methyl-2-oxobutanoate hydroxymethyltransferase (MOHMT), EC 2.1.2.11
   3-Methyl-2-oxobutanoate + H2O + 5,10-Methylenetetrahydrofolate => 2-Dehydropantoate + 5,6,7,8-Tetrahydrofolate  (cytosol)
   Genes: WP_049797566.1

107. 2-dehydropantoate 2-reductase (DPR), EC 1.1.1.169
   2-Dehydropantoate + H+ + Nicotinamide adenine dinucleotide phosphate - reduced => Nicotinamide adenine dinucleotide phosphate + (R)-Pantoate  (cytosol)
   Genes: WP_012919538.1 or WP_012919765.1 or WP_012922456.1

108. NAD diphosphatase (NADDP), EC 3.6.1.9
   H2O + Nicotinamide adenine dinucleotide => AMP + 2 H+ + NMN  (cytosol)
   Genes: WP_012922476.1 or WP_012922906.1

109. NAD kinase (NADK), EC 2.7.1.23
   ATP + Nicotinamide adenine dinucleotide => ADP + H+ + Nicotinamide adenine dinucleotide phosphate  (cytosol)
   Genes: WP_012919234.1 or WP_012922986.1

110. NAD synthase (nh3) (NADS1), EC 6.3.1.5
   ATP + Deamino-NAD+ + Ammonium => AMP + H+ + Nicotinamide adenine dinucleotide + Diphosphate  (cytosol)
   Genes: WP_012918080.1 or WP_012920238.1

111. Nmn hydrolysis (NMNR), EC 3.1.3.5
   H2O + NMN => Phosphate + N Ribosylnicotinamide C11H15N2O5  (extracellular space)
   Genes: WP_083792787.1

112. Nicotinamidase (NNAM), EC 3.5.1.19
   H2O + Nicotinamide => Nicotinate + Ammonium  (cytosol)
   Genes: WP_012919453.1 or WP_012919532.1

113. Ribosylnicotinamide kinase (RNMK), EC 2.7.1.22
   ATP + N Ribosylnicotinamide C11H15N2O5 => ADP + H+ + NMN  (cytosol)
   Genes: WP_041290654.1

114. (L-seryl)adenylate synthase (SERASr)
   ATP + H+ + L-Serine <=> Diphosphate + L-seryl-AMP  (cytosol)
   Genes: WP_012921712.1 or WP_083792884.1

115. Coproporphyrinogen oxidase (O2 required) (CPPPGO), EC 1.3.3.3
   Coproporphyrinogen III + 2 H+ + O2 => 2 CO2 + 2 H2O + Protoporphyrinogen IX  (cytosol)
   Genes: WP_012920032.1 or WP_012923873.1

116. Protoporphyrinogen oxidase (aerobic) (PPPGO), EC 1.3.3.4
   1.5 O2 + Protoporphyrinogen IX => 3 H2O + Protoporphyrin  (cytosol)
   Genes: WP_012921339.1 or WP_041290486.1

117. Ferrochelatase (FCLT), EC 4.99.1.1
   Fe2+ + Protoporphyrin => 2 H+ + Protoheme  (cytosol)
   Genes: WP_012921382.1

118. Glutamate-1-semialdehyde aminotransferase (G1SAT), EC 5.4.3.8
   L-Glutamate 1-semialdehyde <=> 5-Amino-4-oxopentanoate  (cytosol)
   Genes: WP_012923885.1

119. Porphobilinogen synthase (PPBNGS), EC 4.2.1.24
   2 5-Amino-4-oxopentanoate => H+ + 2 H2O + Porphobilinogen  (cytosol)
   Genes: WP_012923926.1

120. Hydroxymethylbilane synthase (HMBS), EC 4.3.1.8
   H2O + 4 Porphobilinogen => Hydroxymethylbilane + 4 Ammonium  (cytosol)
   Genes: WP_012923928.1

121. Uroporphyrinogen-III synthase (UPP3S), EC 4.2.1.75
   Hydroxymethylbilane => H2O + Uroporphyrinogen III  (cytosol)
   Genes: WP_012923927.1

122. Uroporphyrinogen methyltransferase (UPP3MT), EC 2.1.1.107
   2 S-Adenosyl-L-methionine + Uroporphyrinogen III => 2 S-Adenosyl-L-homocysteine + Dihydrosirohydrochlorin + H+  (cytosol)
   Genes: WP_012921286.1

123. Sirohydrochlorin dehydrogenase (NAD) (SHCHD2), EC 1.3.1.76
   Dihydrosirohydrochlorin + Nicotinamide adenine dinucleotide => H+ + Nicotinamide adenine dinucleotide - reduced + Sirohydrochlorin  (cytosol)
   Genes: WP_012921286.1

124. Sirohydrochlorin ferrochelatase (SHCHF), EC 4.99.1.4
   Fe2+ + Sirohydrochlorin => 3 H+ + Siroheme  (cytosol)
   Genes: WP_012921286.1

125. SHCHD3
   Dihydrosirohydrochlorin + Nicotinamide adenine dinucleotide => H+ + Nicotinamide adenine dinucleotide - reduced + Sirohydrochlorin 2  (cytosol)
   Genes: WP_012921286.1

126. Uroporphyrinogen decarboxylase (uroporphyrinogen III) (UPPDC1), EC 4.1.1.37
   4 H+ + Uroporphyrinogen III => 4 CO2 + Coproporphyrinogen III  (cytosol)
   Genes: WP_012921340.1

127. Glutamyl-tRNA reductase (GLUTRR), EC 1.2.1.70
   L-Glutamyl-tRNA(Glu) + H+ + Nicotinamide adenine dinucleotide phosphate - reduced => L-Glutamate 1-semialdehyde + Nicotinamide adenine dinucleotide phosphate + TRNA (Glu)  (cytosol)
   Genes: WP_012923929.1

128. Glutamyl-tRNA synthetase (GLUTRS), EC 6.1.1.24
   ATP + L-Glutamate + TRNA (Glu) => AMP + L-Glutamyl-tRNA(Glu) + Diphosphate  (cytosol)

Genes: WP_012921464.1, WP_012922635.1, WP_012921958.1, WP_012923426.1, WP_012920947.1, WP_012922370.1, WP_012920453.1, WP_012918026.1, WP_012919227.1, WP_012919792.1, WP_012921468.1, WP_012917939.1, WP_012920132.1, WP_012922707.1, WP_012922740.1, WP_012918872.1, WP_012921624.1, WP_012923995.1, WP_012923325.1, WP_012917900.1, WP_012919753.1, WP_012923574.1, WP_012920745.1, WP_012923285.1, WP_012923324.1, WP_083792870.1, WP_012920032.1, WP_012923873.1, WP_012917995.1, WP_012918782.1, WP_012919134.1, WP_083792947.1, WP_012918197.1, WP_012921256.1, WP_012923612.1, WP_012923525.1, WP_012919923.1, WP_012923868.1, WP_012924012.1, WP_041289577.1, WP_049797628.1, WP_012920478.1, WP_012921835.1, WP_012923840.1, WP_012920725.1, WP_012921834.1, WP_012918720.1, WP_083792853.1, WP_083792877.1, WP_085956258.1, WP_012917966.1, WP_012920235.1, WP_012920710.1, WP_012920846.1, WP_012923096.1, WP_012920727.1, WP_012919538.1, WP_012919765.1, WP_012922456.1, WP_012920634.1, WP_012921353.1, WP_012922950.1, WP_012921382.1, WP_012920572.1, WP_012917979.1, WP_012922815.1, WP_012923306.1, WP_012924181.1, WP_012923885.1, WP_012923258.1, WP_012922732.1, WP_012923011.1, WP_012923929.1, WP_012923164.1, WP_012923469.1, WP_012922289.1, WP_012918494.1, WP_012924016.1, WP_085956250.1, WP_012917855.1, WP_012921985.1, WP_012920890.1, WP_012923928.1, WP_012922307.1, WP_012922396.1, WP_012924011.1, WP_049797627.1, WP_012923857.1, WP_012922479.1, WP_012919537.1, WP_012920840.1, WP_049797442.1, WP_012920636.1, WP_012918681.1, WP_012918680.1, WP_049797566.1, WP_012923323.1, WP_012922476.1, WP_012922906.1, WP_012919234.1, WP_012922986.1, WP_012918080.1, WP_012920238.1, WP_083792787.1, WP_012919453.1, WP_012919532.1, WP_012923994.1, WP_012918005.1, WP_012923454.1, WP_012923865.1, WP_012920853.1, WP_012923996.1, WP_012923604.1, WP_083792928.1, WP_012917888.1, WP_012923606.1, WP_012923993.1, WP_012923926.1, WP_012921920.1, WP_012921339.1, WP_041290486.1, WP_012922377.1, WP_012917890.1, WP_012920384.1, WP_012921405.1, WP_012922703.1, WP_012922706.1, WP_041290654.1, WP_012921712.1, WP_083792884.1, WP_012921286.1, WP_012923867.1, WP_012922489.1, WP_012923866.1, WP_012922023.1, WP_012920468.1, WP_012920470.1, WP_012922397.1, WP_083792855.1, WP_012923927.1, WP_012921340.1